Protein lipoylation via exogenous pathway in Parabacteroides distasonis ATCC 8503

Class: Protein modification. Proteins placed by automatic annotation (unreviewed entries).

Other members. Genes: BDI_0689 (A6L9U6)
